A KEGG organism pathway
Organism: Actinocatenispora sera (Prokaryotes > Bacteria > Actinomycetota > Actinocatenispora)
Genes are placed on KEGG's reference pathway by orthology. The organism may not use every step.

## Reaction sequence 1 (genes listed for only part of it)
Step 1: D-Glucose 1-phosphate => UDP-glucose. UTP + D-Glucose 1-phosphate <=> Diphosphate + UDP-glucose (R00289, EC 2.7.7.9). Catalysed by UTP--glucose-1-phosphate uridylyltransferase: Asera_03070, Asera_47980.
Step 2: UDP-glucose => Amylose. UDP-glucose + Amylose <=> UDP + Amylose (R00292, EC 2.4.1.11). Catalysed by glycogen synthase: Asera_53300.
Step 3: From the substrate of step 1: D-Glucose 1-phosphate => ADP-glucose. ATP + D-Glucose 1-phosphate <=> Diphosphate + ADP-glucose (R00948, EC 2.7.7.27). Catalysed by glucose-1-phosphate adenylyltransferase: glgC (Asera_31000).
Step 4: ADP-glucose => Amylose. Reaction R02421. No gene is listed for this step.
Step 5: Amylose <=> Starch (R02110, EC 2.4.1.18). Catalysed by 1,4-alpha-glucan branching enzyme: glgB (Asera_53570).

## Reaction sequence 2 (genes listed for only part of it)
Step 1: D-Glucose 1-phosphate => ADP-glucose. Reaction R00948 (glgC), as in step 3 of reaction sequence 1.
Step 2: ADP-glucose => Amylose. Reaction R02421. No gene is listed for this step.
Step 3: Amylose => Starch. Reaction R02110 (glgB), as in step 5 of reaction sequence 1.
Step 4: Starch => Maltodextrin. Starch + n H2O <=> (n+1) Maltodextrin (R11261, EC 3.2.1.68). Catalysed by isoamylase: Asera_53380, glgX (Asera_62480).
Step 5: Maltodextrin <=> 1-alpha-D-[(1->4)-alpha-D-Glucosyl](n-1)-alpha-D-glucopyranoside (R01824, EC 5.4.99.15). Catalysed by (1->4)-alpha-D-glucan 1-alpha-D-glucosylmutase: treY (Asera_62490).
Step 6: 1-alpha-D-[(1->4)-alpha-D-Glucosyl](n-1)-alpha-D-glucopyranoside => alpha,alpha-Trehalose. 1-alpha-D-[(1->4)-alpha-D-Glucosyl](n-1)-alpha-D-glucopyranoside + H2O <=> alpha,alpha-Trehalose + Maltodextrin (R11256, EC 3.2.1.141). Catalysed by maltooligosyltrehalose trehalohydrolase: Asera_30260.

## Further reactions
  Starch => D-Glucose 1-phosphate. Starch + Orthophosphate <=> Amylose + D-Glucose 1-phosphate (R02111, EC 2.4.1.1). Catalysed by glycogen phosphorylase: Asera_53420; 4-alpha-glucanotransferase: malQ (Asera_36650).
  D-Glucose => D-Glucose 6-phosphate. ATP + D-Glucose <=> ADP + D-Glucose 6-phosphate (R00299, EC 2.7.1.2). Catalysed by glucokinase: Asera_04700, Asera_30250, Asera_32740, Asera_47500.
  D-Glucose 6-phosphate <=> D-Fructose 6-phosphate (R00771, EC 5.3.1.9). Catalysed by glucose-6-phosphate isomerase: pgi (Asera_33550).
  UDP-glucose + D-Glucose 6-phosphate => alpha,alpha'-Trehalose 6-phosphate. UDP-glucose + alpha-D-Glucose 6-phosphate <=> UDP + alpha,alpha'-Trehalose 6-phosphate (R02737, EC 2.4.1.15). Catalysed by trehalose 6-phosphate synthase: otsA (Asera_55190).
  D-Glucose 1-phosphate + ADP-glucose => alpha-Maltose 1-phosphate. ADP-glucose + D-Glucose 1-phosphate <=> ADP + alpha-Maltose 1-phosphate (R11530, EC 2.4.1.342). Catalysed by alpha-maltose-1-phosphate synthase: Asera_23610.
  alpha-Maltose 1-phosphate => Amylose. alpha-Maltose 1-phosphate + Amylose(n) <=> Orthophosphate + Amylose(n+2) (R09994, EC 2.4.99.16). Catalysed by starch synthase (maltosyl-transferring): glgE (Asera_53490).
  Cellobiose => D-Glucose. Cellobiose + H2O <=> 2 D-Glucose (R00306, EC 3.2.1.21). Catalysed by beta-glucosidase: Asera_07730, Asera_63070; beta-glucosidase: Asera_31640, Asera_39560.
  6-Phospho-beta-D-glucosyl-(1,4)-D-glucose => D-Glucose 6-phosphate + D-Glucose. 6-Phospho-beta-D-glucosyl-(1,4)-D-glucose + H2O <=> D-Glucose + D-Glucose 6-phosphate (R00839, EC 3.2.1.86). Catalysed by 6-phospho-beta-glucosidase: celF (Asera_63250).
  Cellodextrin => Cellobiose + D-Glucose. Cellodextrin + (n-2) H2O <=> (n-2) D-Glucose + Cellobiose (R02887, EC 3.2.1.21). Catalysed by beta-glucosidase: Asera_07730, Asera_63070; beta-glucosidase: Asera_31640, Asera_39560.
  Starch => D-Glucose. Starch + H2O <=> D-Glucose + Starch (R01790, EC 3.2.1.3). Catalysed by glucoamylase: Asera_19710.
  Starch <=> Dextrin + Maltose (R02112, EC 3.2.1.1). Catalysed by maltose alpha-D-glucosyltransferase / alpha-amylase: treS (Asera_53500).
  Maltose => D-Glucose. Maltose + H2O <=> 2 D-Glucose (R00028, EC 3.2.1.20). Catalysed by alpha-glucosidase: aglA (Asera_31830).
  Maltose <=> alpha,alpha-Trehalose (R01557, EC 5.4.99.16). Catalysed by maltose alpha-D-glucosyltransferase / alpha-amylase: treS.
  Maltose => D-Glucose + Amylose. Amylose + n D-Glucose <=> n Maltose (R05196, EC 2.4.1.25). Catalysed by 4-alpha-glucanotransferase: malQ.
  Maltose => alpha-Maltose 1-phosphate. ATP + Maltose <=> ADP + alpha-Maltose 1-phosphate (R09945, EC 2.7.1.175). Catalysed by maltokinase: mak (Asera_53510).
  Dextrin => D-Glucose. Dextrin + H2O <=> D-Glucose + Dextrin (R01791, EC 3.2.1.3). Catalysed by glucoamylase: Asera_19710.
  Maltodextrin => Maltose. Maltodextrin + H2O <=> Maltose (R11262, EC 3.2.1.1). Catalysed by maltose alpha-D-glucosyltransferase / alpha-amylase: treS.
  Sucrose => D-Glucose + D-Fructose. Sucrose + H2O <=> D-Fructose + D-Glucose (R00801, EC 3.2.1.20). Catalysed by alpha-glucosidase: aglA.
  D-Fructose => D-Fructose 6-phosphate. ATP + D-Fructose <=> ADP + D-Fructose 6-phosphate (R00760, EC 2.7.1.4). Catalysed by fructokinase: Asera_16310.
  beta-D-Glucoside => D-Glucose. beta-D-Glucoside + H2O <=> D-Glucose + ROH (R03527, EC 3.2.1.21). Catalysed by beta-glucosidase: Asera_07730, Asera_63070; beta-glucosidase: Asera_31640, Asera_39560.

Name of this pathway: Starch and sucrose metabolism - Actinocatenispora sera
KEGG pathway aser00500
Class: Metabolism > Carbohydrate metabolism

## Modules complete in this genome
  Glycogen biosynthesis, glucose-1P => glycogen/starch (M00854)
